Organism: Kribbella qitaiheensis. Proteins placed by automatic annotation (unreviewed entries).

Sub-pathway: carbamoyl phosphate from L-arginine
Step 1 of 2: arginine deiminase (EC 3.5.3.6). Genes: arcA (F1D05_21560, A0A7G6X1B1)
  L-arginine + H2O = L-citrulline + NH4(+) [RHEA:19597]

Pathway: L-arginine degradation via ADI pathway (amino-acid degradation) in Kribbella qitaiheensis.
